Organism: Oryza sativa Japonica Group
Source: MapMan bin assignment (MapMan store resource 541)

Genes assigned to this bin (1):
- LOC4347482 (DNA topoisomerase 3-beta-like)

MapMan bin: RNA biosynthesis > RNA polymerase II-dependent transcription > transcription termination > R-loop removal > type-1A topoisomerase (TOP3b)
Identifier: 15.3.6.2.3
Parent bin: RNA biosynthesis > RNA polymerase II-dependent transcription > transcription termination > R-loop removal
